MapMan bin: Protein translocation > chloroplast > inner envelope TIC translocation system > redox regulon complex
Species: Hordeum vulgare
Database: MapMan bin assignment (PLAZA 5.0)
Identifier: 23.1.3.5
Parent bin: Protein translocation > chloroplast > inner envelope TIC translocation system
Child terms with annotated genes: Protein translocation > chloroplast > inner envelope TIC translocation system > redox regulon complex > component Tic32 (2); Protein translocation > chloroplast > inner envelope TIC translocation system > redox regulon complex > component Tic55 (1); Protein translocation > chloroplast > inner envelope TIC translocation system > redox regulon complex > component Tic62 (1)

Protein translocation > chloroplast > inner envelope TIC translocation system > redox regulon complex > component Tic32 (2):
- Horvu_MOREX_4H01G003900
- Horvu_MOREX_4H01G003300

Protein translocation > chloroplast > inner envelope TIC translocation system > redox regulon complex > component Tic55 (1):
Horvu_MOREX_6H01G532100

Protein translocation > chloroplast > inner envelope TIC translocation system > redox regulon complex > component Tic62 (1):
- Horvu_MOREX_5H01G430600
